Glycolysis/gluconeogenesis in Eggerthella lenta 28B
Subsystem of AGORA2 Eggerthella lenta 28B, a genome-scale metabolic model of Eggerthella lenta 28B, version 2.01. It holds 21 reactions and 40 genes.

reaction | equation | compartment | EC | gene rule | PMID
ALCD2x: alcohol dehydrogenase (ethanol) | Ethanol + NAD+ ⇌ Acetaldehyde + H+ + NADH | cytosol | 1.1.1.1, 1.1.1.71 | (Eggerthella_lenta_28B.CDS.829_CDS or Eggerthella_lenta_28B.CDS.829) or (Eggerthella_lenta_28B.CDS.829 or Eggerthella_lenta_28B.CDS.829_CDS) | -
ALDD2x: Aldehyde Dehydrogenase (Acetaldehyde, NAD) | Acetaldehyde + H2O + NAD+ → Acetate + 2 H+ + NADH | cytosol | 1.2.1.3, 1.2.1.5 | Eggerthella_lenta_28B.CDS.830_CDS or Eggerthella_lenta_28B.CDS.830 | -
ACS: Acetyl Coenzyme A Synthetase | Acetate + ATP + CoA → Acetyl-CoA + AMP + Diphosphate | cytosol | 6.2.1.1 | Eggerthella_lenta_28B.CDS.93_CDS or Eggerthella_lenta_28B.CDS.93 or Eggerthella_lenta_28B.CDS.1289 or Eggerthella_lenta_28B.CDS.1289_CDS | -
ENO: Enolase | D-Glycerate 2-phosphate ⇌ H2O + Phosphoenolpyruvate | cytosol | 4.2.1.11 | Eggerthella_lenta_28B.CDS.1083_CDS or Eggerthella_lenta_28B.CDS.1083 | -
PYK: Pyruvate Kinase | ADP + H+ + Phosphoenolpyruvate → ATP + Pyruvate | cytosol | 2.7.1.40 | Eggerthella_lenta_28B.CDS.1858 or Eggerthella_lenta_28B.CDS.1858_CDS | -
LDH_L: L-Lactate Dehydrogenase | L-lactate + NAD+ ⇌ H+ + NADH + Pyruvate | cytosol | 1.1.1.27 | (Eggerthella_lenta_28B.CDS.3132 or Eggerthella_lenta_28B.CDS.3132_CDS) or (Eggerthella_lenta_28B.CDS.3132 or Eggerthella_lenta_28B.CDS.3132_CDS) | -
PPDK: Pyruvate,phosphate dikinase. | ATP + phosphate + Pyruvate → AMP + H+ + Phosphoenolpyruvate + Diphosphate | cytosol | 2.7.9.1 | Eggerthella_lenta_28B.CDS.440_CDS or Eggerthella_lenta_28B.CDS.440 | -
FBA: Fructose-Bisphosphate Aldolase | D-Fructose 1,6-bisphosphate ⇌ Dihydroxyacetone phosphate + Glyceraldehyde 3-phosphate | cytosol | 4.1.2.13 | (Eggerthella_lenta_28B.CDS.1615_CDS or Eggerthella_lenta_28B.CDS.1615) or (Eggerthella_lenta_28B.CDS.1457 or Eggerthella_lenta_28B.CDS.1457_CDS) | -
TPI: Triose-Phosphate Isomerase | Dihydroxyacetone phosphate ⇌ Glyceraldehyde 3-phosphate | cytosol | 5.3.1.1 | Eggerthella_lenta_28B.CDS.1241 or Eggerthella_lenta_28B.CDS.1241_CDS | -
GAPD: Glyceraldehyde-3-Phosphate Dehydrogenase | Glyceraldehyde 3-phosphate + NAD+ + phosphate ⇌ 3-Phospho-D-glyceroyl phosphate + H+ + NADH | cytosol | 1.2.1.12, 1.2.1.59 | Eggerthella_lenta_28B.CDS.1239_CDS or Eggerthella_lenta_28B.CDS.1239 | -
ACYP: Acylphosphatase | 3-Phospho-D-glyceroyl phosphate + H2O → 3-Phospho-D-glycerate + H+ + phosphate | cytosol | 3.6.1.7 | Eggerthella_lenta_28B.CDS.3049 or Eggerthella_lenta_28B.CDS.3049_CDS | -
PGK: Phosphoglycerate Kinase | 3-Phospho-D-glycerate + ATP ⇌ 3-Phospho-D-glyceroyl phosphate + ADP | cytosol | 2.7.2.3 | Eggerthella_lenta_28B.CDS.1240 or Eggerthella_lenta_28B.CDS.1240_CDS | -
PGM: Phosphoglycerate Mutase | D-Glycerate 2-phosphate ⇌ 3-Phospho-D-glycerate | cytosol | 5.4.2.1, 5.4.2.11, 5.4.2.12 | Eggerthella_lenta_28B.CDS.1242 or Eggerthella_lenta_28B.CDS.1242_CDS | -
FBP: Fructose-Bisphosphatase | D-Fructose 1,6-bisphosphate + H2O → D-Fructose 6-phosphate + phosphate | cytosol | 3.1.3.11 | (Eggerthella_lenta_28B.CDS.348 or Eggerthella_lenta_28B.CDS.348_CDS) or (Eggerthella_lenta_28B.CDS.483_CDS or Eggerthella_lenta_28B.CDS.483) | -
G6PI3: beta-D-Glucose 6-phosphate ketol-isomerase | beta-D-glucose 6-phosphate ⇌ D-Fructose 6-phosphate | cytosol | 5.3.1.9 | Eggerthella_lenta_28B.CDS.3050_CDS or Eggerthella_lenta_28B.CDS.3050 | -
PGI: Glucose-6-Phosphate Isomerase | D-Glucose 6-phosphate ⇌ D-Fructose 6-phosphate | cytosol | 5.3.1.9 | Eggerthella_lenta_28B.CDS.3050 or Eggerthella_lenta_28B.CDS.3050_CDS | -
PDHc: pyruvate dehydrogenase (dihydrolipoamide dehydrogenase) | dihydrolipoamide + NAD+ → H+ + lipoamide + NADH | cytosol | 1.8.1.4 | Eggerthella_lenta_28B.CDS.3182_CDS or Eggerthella_lenta_28B.CDS.3182 | -
PEPCK: Phosphoenolpyruvate Carboxykinase (GTP) | GTP + Oxaloacetate → CO2 + GDP + Phosphoenolpyruvate | cytosol | 4.1.1.32 | Eggerthella_lenta_28B.CDS.303 or Eggerthella_lenta_28B.CDS.303_CDS | -
PGMT: Phosphoglucomutase | D-Glucose 1-phosphate ⇌ D-Glucose 6-phosphate | cytosol | 5.4.2.2, 5.4.2.5, 5.4.2.8 | - | -
G6PI: alpha-D-Glucose 6-phosphate ketol-isomerase | D-Glucose 6-phosphate ⇌ beta-D-glucose 6-phosphate | cytosol | 5.3.1.9 | Eggerthella_lenta_28B.CDS.3050 or Eggerthella_lenta_28B.CDS.3050_CDS | -
r0392: D-Glyceraldehyde:NAD+ Oxidoreductase Ec:1.2.1.3 | D-Glyceraldehyde + H2O + NAD+ ⇌ D-glycerate + 2 H+ + NADH | cytosol | 1.2.1.3 | Eggerthella_lenta_28B.CDS.830_CDS or Eggerthella_lenta_28B.CDS.830 | -

Genes: Eggerthella_lenta_28B.CDS.93_CDS, Eggerthella_lenta_28B.CDS.93, Eggerthella_lenta_28B.CDS.1289, Eggerthella_lenta_28B.CDS.1289_CDS, Eggerthella_lenta_28B.CDS.3049, Eggerthella_lenta_28B.CDS.3049_CDS, Eggerthella_lenta_28B.CDS.829_CDS, Eggerthella_lenta_28B.CDS.829, Eggerthella_lenta_28B.CDS.830_CDS, Eggerthella_lenta_28B.CDS.830, Eggerthella_lenta_28B.CDS.1083_CDS, Eggerthella_lenta_28B.CDS.1083, Eggerthella_lenta_28B.CDS.1615_CDS, Eggerthella_lenta_28B.CDS.1615, Eggerthella_lenta_28B.CDS.1457, Eggerthella_lenta_28B.CDS.1457_CDS, Eggerthella_lenta_28B.CDS.348, Eggerthella_lenta_28B.CDS.348_CDS, Eggerthella_lenta_28B.CDS.483_CDS, Eggerthella_lenta_28B.CDS.483, Eggerthella_lenta_28B.CDS.3050, Eggerthella_lenta_28B.CDS.3050_CDS, Eggerthella_lenta_28B.CDS.1239_CDS, Eggerthella_lenta_28B.CDS.1239, Eggerthella_lenta_28B.CDS.3132, Eggerthella_lenta_28B.CDS.3132_CDS, Eggerthella_lenta_28B.CDS.3182_CDS, Eggerthella_lenta_28B.CDS.3182, Eggerthella_lenta_28B.CDS.303, Eggerthella_lenta_28B.CDS.303_CDS, Eggerthella_lenta_28B.CDS.1240, Eggerthella_lenta_28B.CDS.1240_CDS, Eggerthella_lenta_28B.CDS.1242, Eggerthella_lenta_28B.CDS.1242_CDS, Eggerthella_lenta_28B.CDS.440_CDS, Eggerthella_lenta_28B.CDS.440, Eggerthella_lenta_28B.CDS.1858, Eggerthella_lenta_28B.CDS.1858_CDS, Eggerthella_lenta_28B.CDS.1241, Eggerthella_lenta_28B.CDS.1241_CDS